Methionine biosynthesis in Jejubacter calystegiae KSNA2

Genome GCF_005671395.1 (Gammaproteobacteria); 7 of 10 orthologous groups present.

- ThrA, Homoserine dehydrogenase (COG0460; EC 1.1.1.3): FEM41_RS06330 (WP_138095186.1, 810 aa), FEM41_RS09160 (WP_138095680.1, 821 aa)
  (1) L-homoserine + NAD(+) = L-aspartate 4-semialdehyde + NADH + H(+). (2) L-homoserine + NADP(+) = L-aspartate 4-semialdehyde + NADPH + H(+)
- MetA, Homoserine O-succinyltransferase (COG1897; EC 2.3.1.46): FEM41_RS07130 (WP_138095317.1, 309 aa)
  L-homoserine + succinyl-CoA = O-succinyl-L-homoserine + CoA
- MetC, Cystathionine gamma-synthase (COG0626; EC 2.5.1.48): FEM41_RS01665 (WP_138093814.1, 395 aa), FEM41_RS06325 (WP_138095185.1, 386 aa)
  O-succinyl-L-homoserine + L-cysteine = L,L-cystathionine + succinate + H(+)
- MetE, Methionine synthase II (cobalamin-independent) (COG0620; EC 2.1.1.14): FEM41_RS06755 (WP_138095258.1, 753 aa), FEM41_RS17105 (WP_138097401.1, 367 aa)
  5-methyltetrahydropteroyltri-L-glutamate + L-homocysteine = tetrahydropteroyltri-L-glutamate + L-methionine
- MetH1, Methionine synthase I (cobalamin-dependent), methyltransferase domain (COG0646; EC 2.1.1.13): FEM41_RS07135 (WP_138095318.1, 1227 aa)
  (6S)-5-methyl-5,6,7,8-tetrahydrofolate + L-homocysteine = (6S)-5,6,7,8-tetrahydrofolate + L-methionine
- MetH2, Methionine synthase I, cobalamin-binding domain (COG1410; EC 2.1.1.13): FEM41_RS07135 (WP_138095318.1, 1227 aa)
  (6S)-5-methyl-5,6,7,8-tetrahydrofolate + L-homocysteine = (6S)-5,6,7,8-tetrahydrofolate + L-methionine
- MetK, S-adenosylmethionine synthetase (COG0192; EC 2.5.1.6): FEM41_RS01015 (WP_138093520.1, 384 aa)
  L-methionine + ATP + H2O = S-adenosyl-L-methionine + phosphate + diphosphate
Not found in this genome: MET2 (COG2021), MET17 (COG2873), MetK2 (COG1812)
